Pathway: Bacterial chemotaxis - Campylobacter curvus
KEGG pathway ccv02030
Organism: Campylobacter curvus (Prokaryotes > Bacteria > Campylobacterota > Campylobacter)
Derived from the reference map by orthology, which does not show that the pathway is active here.
Class: Cellular Processes > Cell motility

[Interactions and regulation (reference wiring, genes placed by orthology)]
  cheA activates cheY, cheB' and cheV by phosphorylation.
  cheB' activates and inhibits CCV52592_0395 [mcp] group (CCV52592_0395 [mcp], CCV52592_0397 [mcp], CCV52592_1331 [mcp], CCV52592_1409 [mcp], CCV52592_1471 [mcp], CCV52592_2035 [mcp]) by demethylation.
  CCV52592_0395 [mcp] group activates the complex of cheW + cheA.
  cheY acts indirectly on the complex of fliY/fliN + fliM + fliG.
  The complex of fliY/fliN + fliM + fliG acts indirectly on the complex of motA/motP + motB/motS.
  cheR activates and inhibits CCV52592_0395 [mcp] group by methylation.
  fliY/fliN inhibits cheY by dephosphorylation.

[Genes]
  CCV52592_0395: Cache sensor-containing MCP-domain signal transduction protein [K03406]
  CCV52592_0397: Cache sensor-containing MCP-domain signal transduction protein [K03406]
  CCV52592_1331: Cache sensor-containing MCP-domain signal transduction protein [K03406]
  CCV52592_1409: Cache sensor-containing MCP-domain signal transduction protein [K03406]
  CCV52592_1471: NIT sensor-containing MCP-domain signal transduction protein [K03406]
  CCV52592_2035: Cache sensor-containing MCP-domain signal transduction protein [K03406]
  cheA (CCV52592_1657): chemotaxis sensory histidine kinase [K03407; EC 2.7.13.3]
  cheW (CCV52592_1658): purine-binding chemotaxis protein CheW [K03408]
  cheY (CCV52592_1198): chemotaxis regulatory protein [K03413]
  cheB' (CCV52592_1332): MCP protein-glutamate methylesterase [K03412; EC 3.1.1.61, 3.5.1.44]
  cheV (CCV52592_1656): chemotaxis signal transduction protein CheV [K03415]
  cheR (CCV52592_1333): MCP protein methyltransferase [K00575; EC 2.1.1.80]
  fliG (CCV52592_1669): flagellar motor switch protein [K02410]
  fliM (CCV52592_1439): flagellar motor switch protein [K02416]
  fliY (CCV52592_1440): flagellar motor switch protein [K02417]
  fliN (CCV52592_1689): flagellar motor switch protein [K02417]
  motA (CCV52592_1192): flagellar motor protein [K02556]
  motP (CCV52592_1269): flagellar motor protein [K02556]
  motB (CCV52592_1191): flagellar motor protein [K02557]
  motS (CCV52592_1270): flagellar motor protein [K02557]
